One subsystem of AGORA2 Serratia fonticola RB 25, a genome-scale metabolic model of Serratia fonticola RB 25, version 2.01: 18 reactions and 18 genes.

- L-aspartate + Water + O2 -> Hydrogen peroxide + Ammonium + Oxaloacetate in the cytosol. L-aspartate oxidase (EC 1.4.3.16), encoded by g.214943.CDS.1571. MetaNetX MNXR81763.
- L-aspartate + O2 -> Hydrogen peroxide + proton + Iminoaspartate in the cytosol. L-aspartate oxidase (EC 1.4.3.16), encoded by g.214943.CDS.1571. MetaNetX MNXR81767.
- Dihydroxyacetone phosphate + Iminoaspartate -> 2 Water + hydrogenphosphate + quinolinate(2-) in the cytosol. quinolinate synthase (EC 4.1.99.-), encoded by g.214943.CDS.3163. MetaNetX MNXR84092.
- 2 proton + 5-Phospho-alpha-D-ribose 1-diphosphate + quinolinate(2-) -> Carbon dioxide + Nicotinate D-ribonucleotide + Diphosphate in the cytosol. Nicotinate-Nucleotide Diphosphorylase (Carboxylating) (EC 2.4.2.19), encoded by g.214943.CDS.3943. Rhea 12736; KEGG R03348; MetaNetX MNXR101980.
- ATP + proton + Nicotinate D-ribonucleotide -> Deamino-NAD+ + Diphosphate in the cytosol. Nicotinate-Nucleotide Adenylyltransferase (EC 2.7.7.1, 2.7.7.18), encoded by g.214943.CDS.3497 or g.214943.CDS.2658 or g.214943.CDS.3497. Rhea 22863; KEGG R03005; MetaNetX MNXR101978.
- ATP + Deamino-NAD+ + Ammonium -> AMP + proton + Nicotinamide adenine dinucleotide + Diphosphate in the cytosol. NAD synthase (nh3) (EC 6.3.1.5, 6.3.5.1), encoded by g.214943.CDS.1443. Rhea 21191; KEGG R00189; MetaNetX MNXR101897.
- ATP + Deamino-NAD+ + L-glutamine + Water -> AMP + L-glutamate + proton + Nicotinamide adenine dinucleotide + Diphosphate in the cytosol. NAD Synthase (Glutamine-Hydrolysing) (EC 6.3.5.1), encoded by g.214943.CDS.1443. Rhea 24387; KEGG R00257; MetaNetX MNXR97678.
- 5,6-Dimethylbenzimidazole + Nicotinate D-ribonucleotide -> N1-(5-Phospho-alpha-D-ribosyl)-5,6-dimethylbenzimidazole + proton + Nicotinate in the cytosol. Nicotinate-nucleotide dimethylbenzimidazole phosphoribosyltransferase (EC 2.4.2.21), no gene assigned. MetaNetX MNXR3837.
- proton + Nicotinate + 5-Phospho-alpha-D-ribose 1-diphosphate -> Nicotinate D-ribonucleotide + Diphosphate in the cytosol. NAPRTase (EC 2.4.2.11), encoded by g.214943.CDS.4834. MetaNetX MNXR101910.
- Water + Nicotinate D-ribonucleotide -> Nicotinate D-ribonucleoside + hydrogenphosphate in the cytosol. Nicotinate D-Ribonucleotide Phosphohydrolase (EC 3.1.3.-, 3.1.3.5), encoded by g.214943.CDS.3343. Rhea 30938; KEGG R03346; MetaNetX MNXR102027.
- proton + Nicotinate + alpha-D-Ribose 1-phosphate <-> Nicotinate D-ribonucleoside + hydrogenphosphate in the cytosol. nucleotide phosphatase (EC 2.4.2.1), encoded by g.214943.CDS.4771 or g.214943.CDS.3747. MetaNetX MNXR3856.
- ATP + Nicotinamide adenine dinucleotide -> ADP + proton + Nicotinamide adenine dinucleotide phosphate in the cytosol. NAD Kinase (EC 2.7.1.23), encoded by g.214943.CDS.1685. Rhea 18632; KEGG R00104; MetaNetX MNXR101882.
- dTTP + Nicotinamide adenine dinucleotide -> dTDP + proton + Nicotinamide adenine dinucleotide phosphate in the cytosol. NAD kinase (dTTP) (EC 2.7.1.23), encoded by g.214943.CDS.1685. MetaNetX MNXR94325.
- ATP + proton + NMN -> Nicotinamide adenine dinucleotide + Diphosphate in the cytosol. nicotinamide-nucleotide adenylyltransferase (EC 2.7.7.1, 2.7.7.18), encoded by (g.214943.CDS.1228 or g.214943.CDS.3661) or g.214943.CDS.2658 or g.214943.CDS.3497. Rhea 21363; KEGG R00137; MetaNetX MNXR95841.
- ADP + proton + NMN -> ATP + N-Ribosylnicotinamide in the cytosol. NMN phosphatase (EC 3.1.3.2), encoded by (g.214943.CDS.3661 or g.214943.CDS.1228) or g.214943.CDS.3471. MetaNetX MNXR4644.
- hydrogenphosphate + N-Ribosylnicotinamide <-> proton + Nicotinamide + alpha-D-Ribose 1-phosphate in the cytosol. Purine-Nucleoside Phosphorylase (EC 2.4.2.-, 2.4.2.1), encoded by g.214943.CDS.3747 or g.214943.CDS.4771. KEGG R02294; MetaNetX MNXR103048.
- Water + Nicotinamide -> Nicotinate + Ammonium in the cytosol. nicotinamidase (EC 3.5.1.19), encoded by g.214943.CDS.86. MetaNetX MNXR83458.
- Nicotinamide adenine dinucleotide + Nicotinamide adenine dinucleotide phosphate - reduced <-> Nicotinamide adenine dinucleotide - reduced + Nicotinamide adenine dinucleotide phosphate in the cytosol. NAD(P) transhydrogenase (B-specific) (EC 1.6.1.1), encoded by g.214943.CDS.2682 or g.214943.CDS.4014 or g.214943.CDS.4170. MetaNetX MNXR3771.

Genes: g.214943.CDS.1571, g.214943.CDS.1685, g.214943.CDS.1443, g.214943.CDS.4834, g.214943.CDS.1228, g.214943.CDS.3661, g.214943.CDS.2658, g.214943.CDS.3497, g.214943.CDS.3471, g.214943.CDS.86, g.214943.CDS.3943, g.214943.CDS.4771, g.214943.CDS.3747, g.214943.CDS.3343, g.214943.CDS.3163, g.214943.CDS.2682, g.214943.CDS.4014, g.214943.CDS.4170

Subsystem: NAD metabolism